PH01004339G0170 targets
Phyllostachys heterocycla, PlantRegMap

Method: promoter scan with the factor's binding motif, no further support

Genes with the motif in their promoter (324):
PH01000685G0790, PH01000990G0430, PH01000014G2100, PH01000113G1040, PH01002342G0270, PH01000307G0630, PH01005947G0050, PH01000865G0440, PH01000007G3590, PH01001747G0380, PH01000298G0100, PH01000001G3650, PH01028464G0010, PH01000114G1330, PH01000144G0260, PH01001299G0570, PH01004624G0030, PH01000300G0400, PH01000946G0260, PH01003622G0210, PH01003099G0060, PH01001335G0300, PH01001699G0360, PH01091272G0010, PH01000080G1350,
PH01000932G0590, PH01004423G0090, PH01001895G0250, PH01000515G0660, PH01000036G0650, PH01063488G0010, PH01000496G0570, PH01000302G0200, PH01000039G1670, PH01000759G0070, PH01004244G0060, PH01000075G1700, PH01004136G0030, PH01004761G0020, PH01002026G0300, PH01001868G0130, PH01000798G0300, PH01000224G0580, PH01001973G0250, PH01000922G0620, PH01000402G1010, PH01000171G0620, PH01000028G2320, PH01001138G0400, PH01001770G0330,
PH01000688G0550, PH01002001G0140, PH01001835G0290, PH01004422G0030, PH01002255G0300, PH01000522G0400, PH01002808G0140, PH01006713G0030, PH01000115G0890, PH01004604G0090, PH01001638G0160, PH01000571G0200, PH01000845G0440, PH01001418G0430, PH01000884G0200, PH01000144G1170, PH01000949G0040, PH01000113G0240, PH01000918G0210, PH01003107G0170, PH01000314G0700, PH01000209G0330, PH01000094G1770, PH01004931G0030, PH01000273G0650,
PH01000168G0910, PH01003421G0090, PH01001151G0280, PH01000424G0040, PH01000002G2380, PH01002440G0320, PH01000418G0950, PH01003789G0080, PH01000970G0550, PH01004736G0020, PH01002064G0420, PH01002223G0190, PH01004394G0040, PH01000429G0230, PH01001578G0450, PH01000011G2980, PH01000086G1000, PH01154288G0010, PH01001477G0090, PH01000630G0300, PH01002852G0090, PH01000868G0420, PH01004414G0170, PH01001546G0250, PH01000889G0670,
PH01000397G0880, PH01001372G0050, PH01002056G0060, PH01000157G0210, PH01000019G0530, PH01002569G0320, PH01000522G0410, PH01001659G0150, PH01000001G1270, PH01003930G0050, PH01005491G0060, PH01003418G0070, PH01001294G0500, PH01005362G0040, PH01001053G0150, PH01000041G0180, PH01001650G0180, PH01000219G0920, PH01000218G1080, PH01000129G0930, PH01000090G1040, PH01001178G0350, PH01000162G1290, PH01002982G0020, PH01000229G0570,
PH01000042G1590, PH01001137G0250, PH01000080G0750, PH01001838G0110, PH01000696G0240, PH01000991G0700, PH01000005G0580, PH01001004G0240, PH01000044G0160, PH01001183G0080, PH01002173G0250, PH01002018G0330, PH01000710G0720, PH01004294G0060, PH01000621G0430, PH01002961G0180, PH01002237G0090, PH01000175G0030, PH01000689G0180, PH01003819G0200, PH01001366G0270, PH01002765G0010, PH01000101G0880, PH01000462G0550, PH01002189G0190,
PH01000088G0910, PH01002880G0230, PH01001110G0400, PH01000165G0920, PH01000018G2640, PH01003554G0180, PH01000071G1300, PH01000037G2080, PH01002275G0020, PH01000222G0280, PH01001155G0220, PH01000012G0010, PH01001608G0280, PH01000502G0130, PH01003285G0220, PH01000036G2140, PH01000581G0110, PH01000014G1270, PH01000906G0670, PH01004591G0080, PH01000347G0300, PH01000365G0880, PH01000630G0450, PH01003089G0210, PH01000887G0530,
PH01001005G0300, PH01000341G1060, PH01000978G0370, PH01000280G0420, PH01002727G0130, PH01000733G0330, PH01000352G0720, PH01000538G0650, PH01000180G0660, PH01001431G0330, PH01000260G0990, PH01000877G0410, PH01000567G0350, PH01002295G0150, PH01000026G0430, PH01002011G0250, PH01001832G0290, PH01000289G1210, PH01000749G0530, PH01000003G2710, PH01001376G0360, PH01001081G0030, PH01000551G0800, PH01000046G2070, PH01001386G0150,
PH01000041G1410, PH01000593G0220, PH01001317G0310, PH01003507G0180, PH01000198G0300, PH01000115G0420, PH01000632G0530, PH01001491G0200, PH01000070G1280, PH01000061G1290, PH01002945G0220, PH01004503G0030, PH01000298G0800, PH01000824G0570, PH01000576G0710, PH01000903G0370, PH01001112G0150, PH01000707G0040, PH01000070G0710, PH01000126G1470, PH01000362G0690, PH01002264G0170, PH01007360G0020, PH01001170G0630, PH01003219G0040,
PH01000018G0810, PH01000040G0490, PH01001279G0300, PH01000816G0680, PH01002595G0180, PH01000020G1560, PH01002242G0100, PH01002161G0220, PH01000036G0640, PH01006347G0010, PH01001385G0350, PH01001058G0510, PH01000570G0460, PH01000129G0940, PH01002160G0050, PH01002160G0270, PH01000737G0360, PH01000983G0020, PH01000338G0800, PH01000004G1020, PH01001631G0300, PH01000946G0270, PH01001396G0290, PH01000162G0820, PH01000814G0390,
PH01002488G0340, PH01007024G0030, PH01001154G0310, PH01000666G0900, PH01002136G0300, PH01000530G0880, PH01000299G0430, PH01000154G0630, PH01000244G1210, PH01002252G0350, PH01000303G0090, PH01002173G0310, PH01000547G0050, PH01001039G0170, PH01000375G0070, PH01000267G0670, PH01000005G2900, PH01000006G0760, PH01002500G0280, PH01001077G0410, PH01002763G0260, PH01000031G2370, PH01001493G0410, PH01000740G0600, PH01000705G0720,
PH01001077G0400, PH01015783G0010, PH01003429G0060, PH01000034G0840, PH01000313G0040, PH01002417G0300, PH01000933G0430, PH01005176G0030, PH01003392G0040, PH01001982G0080, PH01000252G0950, PH01000291G0100, PH01000449G0860, PH01003475G0030, PH01000563G0410, PH01000234G1250, PH01006084G0020, PH01001426G0240, PH01001498G0180, PH01001672G0260, PH01002087G0060, PH01002446G0190, PH01002479G0170, PH01000389G0860, PH01002405G0310,
PH01000133G0340, PH01001606G0050, PH01000019G1600, PH01000643G0310, PH01000028G0070, PH01002294G0260, PH01000804G0030, PH01001217G0220, PH01002846G0080, PH01001747G0400, PH01000038G1400, PH01000115G0880, PH01000926G0250, PH01000367G0470, PH01003327G0090, PH01000260G0480, PH01002630G0010, PH01001731G0300, PH01000080G0740, PH01000573G0720, PH01000774G0450, PH01000684G0260, PH01001308G0400, PH01000720G0140
